AGORA2 Bifidobacterium longum ERR2221141: Purine synthesis
Organism: Bifidobacterium longum ERR2221141
11 reactions and 10 genes.

1. adenylsuccinate lyase, EC 4.3.2.2
   N6-(1,2-Dicarboxyethyl)-AMP <=> AMP + Fumarate  (cytosol)
   Genes: ERR2221141.contigs.RAST.CDS.947

2. adenylosuccinate lyase, EC 4.3.2.2
   (S)-2-[5-Amino-1-(5-phospho-D-ribosyl)imidazole-4-carboxamido]succinate <=> 5-Amino-1-(5-Phospho-D-ribosyl)imidazole-4-carboxamide + Fumarate  (cytosol)
   Genes: ERR2221141.contigs.RAST.CDS.947

3. Phosphoribosylaminoimidazolecarboxamide Formyltransferase, EC 2.1.2.3
   10-Formyltetrahydrofolate + 5-Amino-1-(5-Phospho-D-ribosyl)imidazole-4-carboxamide <=> 5-Formamido-1-(5-phospho-D-ribosyl)imidazole-4-carboxamide + 5,6,7,8-Tetrahydrofolate  (cytosol)
   Genes: ERR2221141.contigs.RAST.CDS.1030 and ERR2221141.contigs.RAST.CDS.1030

4. IMP Cyclohydrolase, EC 2.1.2.3, 3.5.4.10
   Water + IMP <=> 5-Formamido-1-(5-phospho-D-ribosyl)imidazole-4-carboxamide  (cytosol)
   Genes: ERR2221141.contigs.RAST.CDS.1030 and ERR2221141.contigs.RAST.CDS.1030

5. Glutamine Phosphoribosyldiphosphate Amidotransferase, EC 2.4.2.14
   L-glutamine + Water + 5-Phospho-alpha-D-ribose 1-diphosphate => L-glutamate + Diphosphate + 5-Phospho-beta-D-ribosylamine  (cytosol)
   Genes: ERR2221141.contigs.RAST.CDS.1893

6. phosphoribosylglycinamide synthetase, EC 6.3.4.13
   ATP + Glycine + 5-Phospho-beta-D-ribosylamine => ADP + N1-(5-Phospho-D-ribosyl)glycinamide + proton + hydrogenphosphate  (cytosol)
   Genes: ERR2221141.contigs.RAST.CDS.1891

7. GAR transformylase-T, EC 2.1.2.-
   ATP + Formate + N1-(5-Phospho-D-ribosyl)glycinamide => ADP + N2-Formyl-N1-(5-phospho-D-ribosyl)glycinamide + proton + hydrogenphosphate  (cytosol)
   Genes: ERR2221141.contigs.RAST.CDS.1911

8. Phosphoribosylformylglycinamidine Synthase, EC 6.3.5.3
   ATP + N2-Formyl-N1-(5-phospho-D-ribosyl)glycinamide + L-glutamine + Water => ADP + 2-(Formamido)-N1-(5-phospho-D-ribosyl)acetamidine + L-glutamate + proton + hydrogenphosphate  (cytosol)
   Genes: ERR2221141.contigs.RAST.CDS.1908 and ERR2221141.contigs.RAST.CDS.1908 and unknown gene

9. phosphoribosylaminoimidazole synthase, EC 6.3.3.1
   ATP + 2-(Formamido)-N1-(5-phospho-D-ribosyl)acetamidine => ADP + 5-amino-1-(5-phospho-D-ribosyl)imidazole + 2 proton + hydrogenphosphate  (cytosol)
   Genes: ERR2221141.contigs.RAST.CDS.1892

10. Phosphoribosylaminoimidazole carboxylase, EC 4.1.1.21
   5-amino-1-(5-phospho-D-ribosyl)imidazole + ATP + Bicarbonate => 5-amino-1-(5-phospho-D-ribosyl)imidazole-4-carboxylate + ADP + proton + hydrogenphosphate  (cytosol)
   Genes: ERR2221141.contigs.RAST.CDS.1884 and ERR2221141.contigs.RAST.CDS.1885

11. phosphoribosylaminoimidazolesuccinocarboxamide synthase, EC 6.3.2.6
   5-amino-1-(5-phospho-D-ribosyl)imidazole-4-carboxylate + L-aspartate + ATP => (S)-2-[5-Amino-1-(5-phospho-D-ribosyl)imidazole-4-carboxamido]succinate + ADP + proton + hydrogenphosphate  (cytosol)
   Genes: ERR2221141.contigs.RAST.CDS.1909